Pathway: Nonribosomal peptide structures - Terrisporobacter mayombei
KEGG pathway tmy01054
Organism: Terrisporobacter mayombei (Prokaryotes > Bacteria > Clostridia > Terrisporobacter)
Genes are placed on KEGG's reference pathway by orthology. The organism may not use every step.
Class: Metabolism > Metabolism of terpenoids and polyketides

Genes
TEMA_41140: Aspartate racemase [K01779; EC 5.1.1.13]
